Organism: Paramagnetospirillum magneticum AMB-1. Proteins placed by automatic annotation (unreviewed entries).

Sub-pathway: glutaryl-CoA from L-lysine
Step 6 of 6: dihydrolipoyllysine-residue succinyltransferase (EC 2.3.1.61). Genes: amb3962 (Q2W059)
  N(6)-[(R)-dihydrolipoyl]-L-lysyl-[protein] + succinyl-CoA = N(6)-[(R)-S(8)-succinyldihydrolipoyl]-L-lysyl-[protein] + CoA [RHEA:15213]

Pathway: L-lysine degradation via saccharopine pathway (amino-acid degradation) in Paramagnetospirillum magneticum AMB-1.
